# Thiamine metabolism - Legionella oakridgensis
KEGG pathway lok00730
Organism: Legionella oakridgensis (Prokaryotes > Bacteria > other Gammaproteobacteria > Legionella)
Genes are placed on KEGG's reference pathway by orthology. The organism may not use every step.
Class: Metabolism > Metabolism of cofactors and vitamins

## Thiamine salvage pathway, HMP/HET => TMP (module M00899, complete in this genome)
(1) 5-(2-Hydroxyethyl)-4-methylthiazole => 4-Methyl-5-(2-phosphooxyethyl)thiazole. ATP + 5-(2-Hydroxyethyl)-4-methylthiazole <=> ADP + 4-Methyl-5-(2-phosphooxyethyl)thiazole (R04448, EC 2.7.1.50). Catalysed by hydroxyethylthiazole kinase: Loa_01483.
(2) New starting compound: 4-Amino-5-hydroxymethyl-2-methylpyrimidine => 4-Amino-2-methyl-5-(phosphooxymethyl)pyrimidine. ATP + 4-Amino-5-hydroxymethyl-2-methylpyrimidine <=> ADP + 4-Amino-2-methyl-5-(phosphooxymethyl)pyrimidine (R03471, EC 2.7.1.49). Catalysed by hydroxymethylpyrimidine/phosphomethylpyrimidine kinase: Loa_01484.
(3) 4-Amino-2-methyl-5-(phosphooxymethyl)pyrimidine => 4-Amino-5-hydroxymethyl-2-methylpyrimidine diphosphate. ATP + 4-Amino-2-methyl-5-(phosphooxymethyl)pyrimidine <=> ADP + 4-Amino-5-hydroxymethyl-2-methylpyrimidine diphosphate (R04509, EC 2.7.4.7). Catalysed by hydroxymethylpyrimidine/phosphomethylpyrimidine kinase: Loa_01484.
(4) 4-Amino-5-hydroxymethyl-2-methylpyrimidine diphosphate + 4-Methyl-5-(2-phosphooxyethyl)thiazole => Thiamin monophosphate. 4-Amino-5-hydroxymethyl-2-methylpyrimidine diphosphate + 4-Methyl-5-(2-phosphooxyethyl)thiazole <=> Diphosphate + Thiamin monophosphate (R03223, EC 2.5.1.3). Catalysed by thiamine-phosphate pyrophosphorylase: Loa_01482.

## Thiamine biosynthesis, archaea, AIR (+ NAD+) => TMP/TPP (module M00896, partly present)
(1) Glycine + NAD+ => ADP-5-ethyl-4-methylthiazole-2-carboxylate. Reaction R12026. No gene is listed for this step.
(2) ADP-5-ethyl-4-methylthiazole-2-carboxylate => 2-(2-Carboxy-4-methylthiazol-5-yl)ethyl phosphate. Reaction R10711. No gene is listed for this step.
(3) New starting compound: Aminoimidazole ribotide => 4-Amino-2-methyl-5-(phosphooxymethyl)pyrimidine. Reaction R03472. No gene is listed for this step.
(4) 4-Amino-2-methyl-5-(phosphooxymethyl)pyrimidine => 4-Amino-5-hydroxymethyl-2-methylpyrimidine diphosphate. Reaction R04509 (Loa_01484), as in step 3 of module M00899.
(5) 4-Amino-5-hydroxymethyl-2-methylpyrimidine diphosphate + 2-(2-Carboxy-4-methylthiazol-5-yl)ethyl phosphate => Thiamin monophosphate. 4-Amino-5-hydroxymethyl-2-methylpyrimidine diphosphate + 2-(2-Carboxy-4-methylthiazol-5-yl)ethyl phosphate <=> Thiamin monophosphate + Diphosphate + CO2 (R10712, EC 2.5.1.3). Catalysed by thiamine-phosphate pyrophosphorylase: Loa_01482.
(6) Thiamin monophosphate => Thiamin diphosphate. ATP + Thiamin monophosphate <=> ADP + Thiamin diphosphate (R00617, EC 2.7.4.16). Catalysed by thiamine-monophosphate kinase: Loa_01024.

## Further reactions
  Thiamin monophosphate => Thiamine. Thiamin monophosphate + H2O <=> Thiamine + Orthophosphate (R02135, EC 3.1.3.100). Catalysed by ribosome biogenesis GTPase / thiamine phosphate phosphatase: Loa_00483.
  Thiamin diphosphate => Thiamin monophosphate. Thiamin diphosphate + H2O <=> Thiamin monophosphate + Orthophosphate (R00615, EC 3.6.1.-). Catalysed by ribosome biogenesis GTPase / thiamine phosphate phosphatase: Loa_00483.
  Thiamin diphosphate => Thiamin triphosphate. Thiamin diphosphate + ADP <=> Thiamin triphosphate + AMP (R11319, EC 2.7.4.3). Catalysed by adenylate kinase: Loa_01807.
  Thiamine => 4-Amino-5-hydroxymethyl-2-methylpyrimidine + 5-(2-Hydroxyethyl)-4-methylthiazole. Thiamine + H2O <=> 4-Amino-5-hydroxymethyl-2-methylpyrimidine + 5-(2-Hydroxyethyl)-4-methylthiazole + H+ (R02133, EC 3.5.99.2). Catalysed by thiaminase (transcriptional activator TenA): Loa_01485.
  4-Amino-5-aminomethyl-2-methylpyrimidine => 4-Amino-5-hydroxymethyl-2-methylpyrimidine. 4-Amino-5-aminomethyl-2-methylpyrimidine + H2O <=> 4-Amino-5-hydroxymethyl-2-methylpyrimidine + Ammonia (R09993, EC 3.5.99.2). Catalysed by thiaminase (transcriptional activator TenA): Loa_01485.
  [Enzyme]-cysteine + L-Cysteine => [Enzyme]-S-sulfanylcysteine. [Enzyme]-cysteine + L-Cysteine <=> [Enzyme]-S-sulfanylcysteine + L-Alanine (R07460, EC 2.8.1.7). Catalysed by cysteine desulfurase: Loa_02133.

## Modules complete in this genome
  Thiamine salvage pathway, HMP/HET => TMP (M00899)
